Clusters of the STRING functional association network
Organism: Rosa chinensis

Mostly uncharacterized, incl. D-mannose binding lectin, and Domain of unknown function DUF632: A0A2P6P618, A0A2P6PE76, A0A2P6PWI1, A0A2P6PYB3, A0A2P6Q0R8, A0A2P6Q3A1, A0A2P6Q3A5, A0A2P6Q3F2, A0A2P6Q7N8, A0A2P6Q8J4, A0A2P6Q9I3, A0A2P6QCL6, A0A2P6QEU7, A0A2P6QH55, A0A2P6QK74, A0A2P6QQR9, A0A2P6QTF5, A0A2P6QVL6, A0A2P6R328, A0A2P6R846, A0A2P6R8F4, A0A2P6RAT2, A0A2P6RCR9, A0A2P6RP62, A0A2P6RT07, A0A2P6RWX3, A0A2P6S3I0, A0A2P6SB91, A0A2P6SFA5, A0A2P6SKN7, A0A2P6SLP3, A0A2P6SN96
Mostly uncharacterized, incl. Domain of unknown function DUF632, and B-cell receptor-associated protein 29/31: A0A2P6P618, A0A2P6PE76, A0A2P6PWI1, A0A2P6PYB3, A0A2P6Q9I3, A0A2P6QCL6, A0A2P6QQR9, A0A2P6QTF5, A0A2P6R846, A0A2P6R8F4, A0A2P6RAT2, A0A2P6RCR9, A0A2P6RP62, A0A2P6RT07, A0A2P6RWX3, A0A2P6SFA5, A0A2P6SKN7, A0A2P6SLP3, A0A2P6SN96
Mixed, incl. Domain of unknown function DUF632, and Calcium-transporting P-type ATPase, N-terminal autoinhibitory domain: A0A2P6P618, A0A2P6PE76, A0A2P6PYB3, A0A2P6QTF5, A0A2P6RCR9, A0A2P6RP62, A0A2P6RT07, A0A2P6RWX3, A0A2P6SKN7, A0A2P6SLP3, A0A2P6SN96
Mixed, incl. Domain of unknown function DUF632, and EF-hand domain: A0A2P6PYB3, A0A2P6RCR9, A0A2P6RWX3, A0A2P6SKN7, A0A2P6SLP3
Mixed, incl. B-cell receptor-associated protein 29/31, and Endoplasmic reticulum localization: A0A2P6PWI1, A0A2P6QCL6, A0A2P6QQR9, A0A2P6R8F4, A0A2P6SFA5
Mixed, incl. Transcription factor PRE, and Plant protein of unknown function: A0A2P6Q0R8, A0A2P6Q3A1, A0A2P6Q8J4, A0A2P6QEU7, A0A2P6QH55, A0A2P6QK74, A0A2P6QVL6, A0A2P6R328, A0A2P6S3I0, A0A2P6SB91
Mixed, incl. Short calmodulin-binding motif containing conserved Ile and Gln residues., and SKP1/BTB/POZ domain superfamily: A0A2P6Q3A1, A0A2P6Q8J4, A0A2P6QEU7, A0A2P6QVL6, A0A2P6S3I0
Mixed, incl. Protein depalmitoylation, and Myo-inositol transport: A0A2P6PDP8, A0A2P6QDQ6, A0A2P6R0T0, A0A2P6R8D9, A0A2P6SLC2
Mixed, incl. MORF/ORRM1/DAG-like, and Plant invertase/pectin methylesterase inhibitor: A0A2P6PBX9, A0A2P6PFZ6, A0A2P6Q7R4, A0A2P6QAM2, A0A2P6QB21, A0A2P6QNM1, A0A2P6QS34
Mostly uncharacterized, incl. BAP29/BAP31, transmembrane domain, and RSF complex: A0A2P6P2H5, A0A2P6PM57, A0A2P6PXQ9, A0A2P6Q5I8, A0A2P6Q6L2, A0A2P6QAQ1, A0A2P6QC34, A0A2P6QCL3, A0A2P6QLT9, A0A2P6R8G4, A0A2P6RLL2, A0A2P6SE87
Mixed, incl. RSF complex, and Hydrophobic seed protein domain: A0A2P6P2H5, A0A2P6PXQ9, A0A2P6Q6L2, A0A2P6QC34, A0A2P6QLT9, A0A2P6R8G4, A0A2P6RLL2
Mixed, incl. BAP29/BAP31, transmembrane domain, and Regulation of proton transport: A0A2P6PM57, A0A2P6Q5I8, A0A2P6QAQ1, A0A2P6QCL3, A0A2P6SE87
Mixed, incl. Response to peptide hormone, and FAD-binding, type PCMH, subdomain 2: A0A2P6P552, A0A2P6PM16, A0A2P6QNN5, A0A2P6R0P3, A0A2P6R8A7, A0A2P6R9J7, A0A2P6RET2
Mixed, incl. Aluminium activated malate transporter, and Synthesis of IP3 and IP4 in the cytosol: A0A2P6QA11, A0A2P6QR81, A0A2P6R8F0, A0A2P6R8P4, A0A2P6RP36, A0A2P6SJW0
Mixed, incl. Protein enhanced disease resistance 4-like, and Fasciclin-like arabinogalactan protein, group A: A0A2P6PIT2, A0A2P6Q0L7, A0A2P6QFD1, A0A2P6QK35, A0A2P6QLR6, A0A2P6SC33
Mixed, incl. Protein of unknown function (DUF642), and C1 domain: A0A2P6PD95, A0A2P6PNK3, A0A2P6PXU6, A0A2P6QE47, A0A2P6QJW2, A0A2P6RWF1
Mixed, incl. Inositol tetrakisphosphate phosphatase activity, and Petal morphogenesis: A0A2P6QZ13, A0A2P6RK89, A0A2P6SA16, A0A2P6SA22, A0A2P6SFD2, A0A2P6SP04
Mixed, incl. Non-specific lipid-transfer protein type 2, and Hydrophobic seed protein domain: A0A2P6P243, A0A2P6P898, A0A2P6QBI5, A0A2P6QDT6, A0A2P6REU9, A0A2P6S742
Preribosome, large subunit precursor, and NOG1, N-terminal helical domain: A0A2P6P502, A0A2P6P537, A0A2P6P9W8, A0A2P6PBT0, A0A2P6PD60, A0A2P6PI89, A0A2P6PI92, A0A2P6PI96, A0A2P6PPB0, A0A2P6PSL8, A0A2P6PW05, A0A2P6PWQ1, A0A2P6Q3K0, A0A2P6QCP7, A0A2P6QDL2, A0A2P6QEB7, A0A2P6QEH4, A0A2P6QEI2, A0A2P6QFH1, A0A2P6QFI8, A0A2P6QHB4, A0A2P6QLY1, A0A2P6QSF1, A0A2P6QUA8, A0A2P6QV58, A0A2P6QZ52, A0A2P6R171, A0A2P6R191, A0A2P6RGA1, A0A2P6RGG9, A0A2P6RVR0, A0A2P6S0E9, A0A2P6S3X3, A0A2P6SBR1, A0A2P6SEC6, A0A2P6SKL5, A0A2P6SLF7, A0A2P6SLH0, A0A2P6SLJ3, A0A2P6SQC3
Preribosome, large subunit precursor, and NOG1, N-terminal helical domain: A0A2P6P502, A0A2P6P537, A0A2P6P9W8, A0A2P6PBT0, A0A2P6PD60, A0A2P6PI89, A0A2P6PI92, A0A2P6PI96, A0A2P6PPB0, A0A2P6PSL8, A0A2P6PW05, A0A2P6PWQ1, A0A2P6Q3K0, A0A2P6QCP7, A0A2P6QDL2, A0A2P6QEB7, A0A2P6QEH4, A0A2P6QEI2, A0A2P6QFH1, A0A2P6QFI8, A0A2P6QSF1, A0A2P6QUA8, A0A2P6QV58, A0A2P6QZ52, A0A2P6R171, A0A2P6RGG9, A0A2P6RVR0, A0A2P6S0E9, A0A2P6S3X3, A0A2P6SBR1, A0A2P6SEC6, A0A2P6SKL5, A0A2P6SLH0, A0A2P6SQC3
Mixed, incl. Protein DMP, and PAN-like domain: A0A2P6Q398, A0A2P6Q6C3, A0A2P6Q8X2, A0A2P6R6N5, A0A2P6RBM7, A0A2P6RCZ9
Preribosome, large subunit precursor, and NOG1, N-terminal helical domain: A0A2P6P502, A0A2P6PBT0, A0A2P6PD60, A0A2P6PI89, A0A2P6PI92, A0A2P6PI96, A0A2P6PPB0, A0A2P6PW05, A0A2P6PWQ1, A0A2P6Q3K0, A0A2P6QCP7, A0A2P6QDL2, A0A2P6QEH4, A0A2P6QEI2, A0A2P6QFH1, A0A2P6QFI8, A0A2P6QSF1, A0A2P6QUA8, A0A2P6QV58, A0A2P6R171, A0A2P6RVR0, A0A2P6S0E9, A0A2P6SBR1, A0A2P6SEC6, A0A2P6SKL5, A0A2P6SLH0, A0A2P6SQC3
Mostly uncharacterized, incl. Protein PHOX1-4, and Rhodanese-like domain-containing protein STR4-like: A0A2P6P3S3, A0A2P6PM25, A0A2P6PXP0, A0A2P6QCF4, A0A2P6QVK0, A0A2P6R7E0, A0A2P6R7I8, A0A2P6RED3, A0A2P6RG18, A0A2P6RKD6, A0A2P6S8B8, A0A2P6SPN9
Mixed, incl. Rhodanese-like domain-containing protein STR4-like, and Plant protein of unknown function: A0A2P6P3S3, A0A2P6PM25, A0A2P6R7E0, A0A2P6RED3, A0A2P6RG18, A0A2P6RKD6
Preribosome, large subunit precursor, and NOG1, N-terminal helical domain: A0A2P6P502, A0A2P6PBT0, A0A2P6PD60, A0A2P6PI89, A0A2P6PI92, A0A2P6PW05, A0A2P6PWQ1, A0A2P6QCP7, A0A2P6QDL2, A0A2P6QEH4, A0A2P6QEI2, A0A2P6QFH1, A0A2P6QFI8, A0A2P6QSF1, A0A2P6QUA8, A0A2P6QV58, A0A2P6R171, A0A2P6RVR0, A0A2P6SBR1, A0A2P6SEC6, A0A2P6SKL5, A0A2P6SQC3
Mostly uncharacterized, incl. Protein BIC, and IRK-interacting protein-like: A0A2P6PUC5, A0A2P6PYN3, A0A2P6QC05, A0A2P6QM75, A0A2P6QQ64, A0A2P6QWM4, A0A2P6QWS4, A0A2P6RBW6, A0A2P6RPA3, A0A2P6RUE5, A0A2P6S943, A0A2P6SQU5
Mixed, incl. Protein of unknown function DUF1195, and Rhodanese-like domain-containing protein STR4-like: A0A2P6PUC5, A0A2P6PYN3, A0A2P6QC05, A0A2P6QQ64, A0A2P6QWS4, A0A2P6S943
Mixed, incl. Protein BIC, and IRK-interacting protein-like: A0A2P6QM75, A0A2P6QWM4, A0A2P6RBW6, A0A2P6RPA3, A0A2P6RUE5, A0A2P6SQU5
Mixed, incl. FtsJ-like methyltransferase, and PeBoW complex: A0A2P6P502, A0A2P6PI92, A0A2P6PW05, A0A2P6QDL2, A0A2P6QEI2, A0A2P6QUA8, A0A2P6RVR0, A0A2P6SBR1, A0A2P6SKL5, A0A2P6SQC3
Mixed, incl. Disordered region downstream of MFMR, and mTERF: A0A2P6PNB4, A0A2P6QGY6, A0A2P6R678, A0A2P6RAT5, A0A2P6RYB8
PeBoW complex, and Noc2p family: A0A2P6PI92, A0A2P6PW05, A0A2P6QDL2, A0A2P6QEI2, A0A2P6SKL5
Mostly uncharacterized, incl. Protein of unknown function DUF1195, and Cell junction assembly: A0A2P6P8C1, A0A2P6PAC2, A0A2P6PAD4, A0A2P6PBV6, A0A2P6PDR4, A0A2P6PEA9, A0A2P6QK12, A0A2P6QQZ5, A0A2P6RMJ7, A0A2P6RTV5, A0A2P6S1C2, A0A2P6S1T9, A0A2P6SFY7, A0A2P6SKK3
Mixed, incl. Putative S-adenosyl-L-methionine-dependent methyltransferase, and Hydrophobic seed protein domain: A0A2P6P8C1, A0A2P6PAC2, A0A2P6PAD4, A0A2P6PEA9, A0A2P6QK12, A0A2P6QQZ5, A0A2P6SKK3
Mostly uncharacterized, incl. Hydrophobic seed protein domain, and Xylanase inhibitor I-like: A0A2P6P8A0, A0A2P6PFT4, A0A2P6PW79, A0A2P6Q395, A0A2P6Q3K7, A0A2P6Q6B5, A0A2P6Q8Q6, A0A2P6QIW7, A0A2P6QX95, A0A2P6QXQ2, A0A2P6R7T3, A0A2P6R854, A0A2P6R903, A0A2P6RB86, A0A2P6RFA1, A0A2P6RRP4, A0A2P6RUZ3, A0A2P6S2R4, A0A2P6S763, A0A2P6S765, A0A2P6S790, A0A2P6S8P5, A0A2P6SFR1, A0A2P6SHJ8
Mostly uncharacterized, incl. Immune response-activating cell surface receptor signaling pathway, and Telomere repeat-binding protein, plant: A0A2P6P8A0, A0A2P6Q395, A0A2P6Q8Q6, A0A2P6QIW7, A0A2P6QXQ2, A0A2P6R7T3, A0A2P6R854, A0A2P6R903, A0A2P6RB86, A0A2P6RFA1, A0A2P6RRP4, A0A2P6S790
Mixed, incl. Immune response-activating cell surface receptor signaling pathway, and PAN-like domain: A0A2P6P8A0, A0A2P6Q395, A0A2P6R7T3, A0A2P6RRP4, A0A2P6S790
Mixed, incl. Hydrophobic seed protein domain, and PAN-like domain: A0A2P6PW79, A0A2P6Q6B5, A0A2P6S763, A0A2P6S765, A0A2P6SFR1, A0A2P6SHJ8
Mixed, incl. GPI-anchored protein At5g19230-like, and Protein PIN-LIKES 1/3/4/5/7: A0A2P6PNK2, A0A2P6Q9Y4, A0A2P6QQB5, A0A2P6QX38, A0A2P6SG09, A0A2P6SLM1
Mixed, incl. Non-specific lipid-transfer protein type 2, and Hydrophobic seed protein domain: A0A2P6PXS5, A0A2P6R8F5, A0A2P6RG10, A0A2P6RMM3, A0A2P6SM00
Heavy metal-associated isoprenylated plant protein 16/46, and Plant protein of unknown function: A0A2P6P3Q4, A0A2P6P3Q6, A0A2P6QQ69, A0A2P6S193, A0A2P6S3B7
